# Nucleocytoplasmic transport - Wallemia ichthyophaga
KEGG pathway wic03013
Organism: Wallemia ichthyophaga (Eukaryotes > Fungi > Basidiomycetes > Wallemiomycetes)
Projected from a reference pathway through KEGG orthologs, so not all of it need apply to this organism.
Class: Genetic Information Processing > Translation

Genes:
J056_001299: Nucleoporin GLE1 [K18723]
J056_004510: ATP-dependent RNA helicase DBP5 [K18655; EC 5.6.2.7]
J056_000293: Poly(A)+ RNA export protein [K14298]
J056_000625: Nucleoporin [K14297]
J056_002569: Nuclear pore complex protein Nup98-Nup96 [K14297]
J056_000125: Ran GTPase-activating protein 1 [K14319]
J056_004824: SUMO-conjugating enzyme ubc9 [K10577]
J056_004500: Nuclear pore complex protein Nup85 [K14304]
J056_001188: Protein transport protein SEC13 [K14004]
J056_000647: Nucleoporin [K14301]
J056_002057: Nucleoporin [K14300]
J056_001347: Nucleoporin SEH1 [K14299]
J056_003797: Nucleoporin NSP1 [K14306]
J056_000955: Nucleoporin nup45 [K14307]
J056_000054: Nucleoporin nup44 [K14308]
J056_001499: Nuclear pore complex protein [K14310]
J056_004060: Nucleoporin [K14311]
J056_002473: putative nucleoporin [K14312]
J056_002176: Meiotically up-regulated 87 protein [K14309]
J056_004859: Nuclear envelope protein ndc1 [K14315]
J056_002859: putative nucleoporin -like protein [K18725]
J056_001726: Tetra-spanning protein 1 [K20724]
J056_002895: Nucleoprotein TPR [K09291]
J056_004014: Nucleoporin nup61 [K18722]
J056_001647: Nucleoporin NSP1 [K18721]
J056_003505: Importin subunit alpha-1 [K15042]
J056_004307: Importin subunit beta-1 [K14293]
J056_002890: Transportin-1 [K18752]
J056_004214: hypothetical protein [K15436]
J056_004566: putative importin subunit beta-4 [K20221]
J056_004012: Importin subunit beta-3 [K20222]
J056_001926: putative importin [K20223]
J056_001449: Importin-9 [K20224]
J056_003611: Importin-11 [K25201]
J056_001616: Importin-13 [K25202]
J056_002695: Exportin-1 [K14290]
J056_000036: Importin-alpha re-exporter [K18423]
J056_000413: Exportin-T [K14288]
J056_004187: GTP-binding nuclear protein spi1 [K07936]
J056_001878: Elongation factor 1-alpha [K03231]
J056_004778: Nuclear cap-binding protein subunit 1 [K12882]
J056_000755: Nuclear cap-binding protein subunit 2 [K12883]
J056_003588: 60S ribosomal export protein NMD3 [K07562]
J056_002084: RNA-binding protein 8A [K12876]
J056_002031: ATP-dependent RNA helicase FAL1 [K13025; EC 5.6.2.7]
J056_002275: RNA-binding protein with serine-rich domain 1-like protein [K14325]
J056_004657: mRNA export protein mlo3 [K12881]
J056_004830: Regulator of nonsense transcripts 2 [K14327]
J056_004849: hypothetical protein [K14328]
J056_004123: mRNA export factor mex67 [K14284]
J056_003672: NTF2-related export protein 1 [K14285]
J056_004122: ATP-dependent RNA helicase SUB2 [K12812; EC 5.6.2.7]
J056_000025: PWI domain-containing protein [K13171]
J056_000259: hypothetical protein [K14294]
J056_002204: THO complex subunit 1 [K12878]
J056_000203: hypothetical protein [K12879]
J056_000409: THO complex subunit 5-like protein [K13174]
J056_003867: hypothetical protein [K13176]
J056_003011: THO complex subunit 3 [K12880]
